# Eif4e
Organism: Rattus norvegicus (translated from human by orthology)
Modification: phosphorylation
Evidence: text mining, prediction, high-throughput screens or automatic expansion of pathway diagrams; not curated as such by hand; the effect may be indirect
Protein name: Eukaryotic translation initiation factor 4E

Proteins and sites reported downstream:
Eif4e: Ser209 [REACH; PMID 19481146]
Rps6: Ser6 [REACH]